One subsystem of Photobacterium_phosphoreum_MAG_02_testmultiplegenomes (TheMEMOLab/SalmonMicrobialGenomeAtlas_SMGA), a genome-scale metabolic model of Photobacterium phosphoreum: 18 reactions and 17 genes.

1. Deoxyribokinase, EC 2.7.1.15
   ATP + 2-deoxy-D-ribose → 2-deoxy-D-ribose 5-phosphate(2-) + ADP + H+  (cytosol)
   Genes: Photobacterium_phosphoreum_MAG_02__testmultiplegenomes.RAST.CDS.4143 or Photobacterium_phosphoreum_MAG_02__testmultiplegenomes.RAST.CDS.4146

2. 2-Deoxy-D-ribose-5-phosphate acetaldehyde-lyase
   2-deoxy-D-ribose 5-phosphate(2-) ⇌ Acetaldehyde + Glyceraldehyde 3-phosphate  (cytosol)
   Genes: Photobacterium_phosphoreum_MAG_02__testmultiplegenomes.RAST.CDS.2004

3. 2-dehydro-3-deoxy-D-gluconate-6-phosphate
   2-Dehydro-3-deoxy-D-gluconate 6-phosphate ⇌ Glyceraldehyde 3-phosphate + Pyruvate  (cytosol)
   Genes: Photobacterium_phosphoreum_MAG_02__testmultiplegenomes.RAST.CDS.4156

4. Transaldolase, EC 2.2.1.2
   Glyceraldehyde 3-phosphate + Sedoheptulose 7-phosphate ⇌ D-Erythrose 4-phosphate + D-Fructose 6-phosphate  (cytosol)
   Genes: Photobacterium_phosphoreum_MAG_02__testmultiplegenomes.RAST.CDS.955

5. Sedoheptulose 1,7-bisphosphate D-glyceraldehyde-3-phosphate-lyase, EC 4.1.2, 4.1.2.13
   Sedoheptulose 1,7-bisphosphate ⇌ Dihydroxyacetone phosphate + D-Erythrose 4-phosphate  (cytosol)
   Genes: Photobacterium_phosphoreum_MAG_02__testmultiplegenomes.RAST.CDS.1184 or Photobacterium_phosphoreum_MAG_02__testmultiplegenomes.RAST.CDS.984

6. Transketolase, EC 2.2.1.1
   D-Erythrose 4-phosphate + D-xylulose 5-phosphate(2-) ⇌ D-Fructose 6-phosphate + Glyceraldehyde 3-phosphate  (cytosol)
   Genes: Photobacterium_phosphoreum_MAG_02__testmultiplegenomes.RAST.CDS.954 or Photobacterium_phosphoreum_MAG_02__testmultiplegenomes.RAST.CDS.2159

7. Transketolase, EC 2.2.1.1
   alpha-D-Ribose 5-phosphate + D-xylulose 5-phosphate(2-) ⇌ Glyceraldehyde 3-phosphate + Sedoheptulose 7-phosphate  (cytosol)
   Genes: Photobacterium_phosphoreum_MAG_02__testmultiplegenomes.RAST.CDS.2159 or Photobacterium_phosphoreum_MAG_02__testmultiplegenomes.RAST.CDS.954

8. ATPSedoheptulose 7-phosphate 1-phosphotransferase, EC 2.7.1, 2.7.1.11
   ATP + Sedoheptulose 7-phosphate → ADP + H+ + Sedoheptulose 1,7-bisphosphate  (cytosol)
   Genes: Photobacterium_phosphoreum_MAG_02__testmultiplegenomes.RAST.CDS.777

9. 2-Deoxy-D-Ribose 1-Phosphate 1, 5-Phosphomutase Ec:5.4.2.7
   2-Deoxy-D-ribose 1-phosphate ⇌ 2-deoxy-D-ribose 5-phosphate(2-)  (cytosol)
   Genes: Photobacterium_phosphoreum_MAG_02__testmultiplegenomes.RAST.CDS.2002

10. Glucose 6-Phosphate Dehydrogenase, EC 1.1.1.363, 1.1.1.49
   D-Glucose 6-phosphate + NADP+ ⇌ 6-phospho-D-glucono-1,5-lactone + H+ + NADPH  (cytosol)
   Genes: Photobacterium_phosphoreum_MAG_02__testmultiplegenomes.RAST.CDS.4339

11. 6-Phosphogluconolactonase, EC 3.1.1.31
   6-phospho-D-glucono-1,5-lactone + H2O → 6-Phospho-D-gluconate + H+  (cytosol)
   Genes: Photobacterium_phosphoreum_MAG_02__testmultiplegenomes.RAST.CDS.4340

12. Phosphogluconate Dehydrogenase, EC 1.1.1.351, 1.1.1.44
   6-Phospho-D-gluconate + NADP+ → CO2 + NADPH + D-ribulose 5-phosphate(2-)  (cytosol)
   Genes: Photobacterium_phosphoreum_MAG_02__testmultiplegenomes.RAST.CDS.4270 or Photobacterium_phosphoreum_MAG_02__testmultiplegenomes.RAST.CDS.4270

13. Ribulose 5-Phosphate 3-Epimerase, EC 5.1.3.1
   D-ribulose 5-phosphate(2-) ⇌ D-xylulose 5-phosphate(2-)  (cytosol)
   Genes: Photobacterium_phosphoreum_MAG_02__testmultiplegenomes.RAST.CDS.818

14. Ribose-5-Phosphate Isomerase, EC 5.3.1.6
   alpha-D-Ribose 5-phosphate ⇌ D-ribulose 5-phosphate(2-)  (cytosol)
   Genes: Photobacterium_phosphoreum_MAG_02__testmultiplegenomes.RAST.CDS.1188

15. phosphogluconate dehydrogenase, NAD-dependent
   6-Phospho-D-gluconate + NAD+ → CO2 + NADH + D-ribulose 5-phosphate(2-)  (cytosol)
   Genes: Photobacterium_phosphoreum_MAG_02__testmultiplegenomes.RAST.CDS.4270

16. Phosphopentomutase, EC 5.4.2, 5.4.2.2, 5.4.2.7
   alpha-D-Ribose 1-phosphate ⇌ alpha-D-Ribose 5-phosphate  (cytosol)
   Genes: Photobacterium_phosphoreum_MAG_02__testmultiplegenomes.RAST.CDS.2002

17. Phosphoribosylpyrophosphate Synthetase, EC 2.7.6.1
   ATP + alpha-D-Ribose 5-phosphate ⇌ AMP + H+ + 5-Phospho-alpha-D-ribose 1-diphosphate  (cytosol)
   Genes: Photobacterium_phosphoreum_MAG_02__testmultiplegenomes.RAST.CDS.876

18. Ribokinase, EC 2.7.1.15
   ATP + D-ribose → ADP + H+ + alpha-D-Ribose 5-phosphate  (cytosol)
   Genes: Photobacterium_phosphoreum_MAG_02__testmultiplegenomes.RAST.CDS.4146 or Photobacterium_phosphoreum_MAG_02__testmultiplegenomes.RAST.CDS.4143

Subsystem: Pentose phosphate pathway